Glutathione metabolism - Simiduia litorea
KEGG pathway slio00480
Organism: Simiduia litorea (Prokaryotes > Bacteria > other Gammaproteobacteria > Simiduia)
The steps and any description are KEGG's general ones. This genome's genes are matched to them by orthology.
Only part of this genome's gene assignments is listed here.
Class: Metabolism > Metabolism of other amino acids

Glutathione biosynthesis, glutamate => glutathione (module M00118, complete in this genome):
(1) L-Glutamate => gamma-L-Glutamyl-L-cysteine. ATP + L-Glutamate + L-Cysteine <=> ADP + Orthophosphate + gamma-L-Glutamyl-L-cysteine (R00894, EC 6.3.2.2). Catalysed by glutamate---cysteine ligase: gshA (R50072_38550).
(2) gamma-L-Glutamyl-L-cysteine => Glutathione. ATP + gamma-L-Glutamyl-L-cysteine + Glycine <=> ADP + Orthophosphate + Glutathione (R00497, EC 6.3.2.3). Catalysed by glutathione synthase: gshB (R50072_35770).

Further reactions:
Glutathione => Glutathione disulfide. Hydrogen peroxide + 2 Glutathione <=> Glutathione disulfide + 2 H2O (R00274, EC 1.11.1.9). Catalysed by glutathione peroxidase: R50072_21300.
Glutathione => Cys-Gly + L-Glutamate. Glutathione + H2O <=> Cys-Gly + L-Glutamate (R00494, EC 3.4.19.13). Catalysed by gamma-glutamyltranspeptidase / glutathione hydrolase: ggt (R50072_16940).
Cys-Gly => Glycine + L-Cysteine. Cys-Gly + H2O <=> L-Cysteine + Glycine (R00899, EC 3.4.11.2). Catalysed by aminopeptidase N: pepN_1 (R50072_07580), pepN_2 (R50072_15900).
Glutathione + L-Amino acid => (5-L-Glutamyl)-L-amino acid + Cys-Gly. Glutathione + L-Amino acid <=> Cys-Gly + (5-L-Glutamyl)-L-amino acid (R01262, EC 2.3.2.2). Catalysed by gamma-glutamyltranspeptidase / glutathione hydrolase: ggt.
Spermidine + Glutathione => Glutathionylspermidine. ATP + Glutathione + Spermidine <=> ADP + Orthophosphate + Glutathionylspermidine (R01917, EC 6.3.1.8). Catalysed by glutathionylspermidine amidase/synthetase: gss (R50072_01940).
Glutathionylspermidine => Spermidine + Glutathione. Glutathionylspermidine + H2O <=> Glutathione + Spermidine (R01918, EC 3.5.1.78). Catalysed by glutathionylspermidine amidase/synthetase: gss.
RX + Glutathione => R-S-Glutathione. RX + Glutathione <=> Halide + R-S-Glutathione (R03522, EC 2.5.1.18). Catalysed by glutathione S-transferase: R50072_06360, R50072_09080, R50072_15660, R50072_24920, R50072_25970, R50072_30000.
R-S-Glutathione => R-S-Cysteinylglycine + L-Glutamate. R-S-Glutathione + H2O <=> R-S-Cysteinylglycine + L-Glutamate (R03916, EC 2.3.2.2). Catalysed by gamma-glutamyltranspeptidase / glutathione hydrolase: ggt.
R-S-Cysteinylglycine => S-Substituted L-cysteine + Glycine. R-S-Cysteinylglycine + H2O <=> S-Substituted L-cysteine + Glycine (R04951, EC 3.4.11.2). Catalysed by aminopeptidase N: pepN_1, pepN_2.
NADP+ => NADPH. Isocitrate + NADP+ <=> 2-Oxoglutarate + CO2 + NADPH + H+ (R00267, EC 1.1.1.42). Catalysed by isocitrate dehydrogenase: icd (R50072_18730).
NADP+ => NADPH. 6-Phospho-D-gluconate + NADP+ <=> D-Ribulose 5-phosphate + CO2 + NADPH + H+ (R01528, EC 1.1.1.44). Catalysed by 6-phosphogluconate dehydrogenase: gndA (R50072_07040).
NADP+ => NADPH. beta-D-Glucose 6-phosphate + NADP+ <=> D-Glucono-1,5-lactone 6-phosphate + NADPH + H+ (R02736, EC 1.1.1.363, 1.1.1.49). Catalysed by glucose-6-phosphate 1-dehydrogenase: zwf (R50072_13270).
L-Ornithine => Putrescine. L-Ornithine <=> Putrescine + CO2 (R00670, EC 4.1.1.17). Catalysed by ornithine decarboxylase: R50072_28700.

Modules complete in this genome:
Glutathione biosynthesis, glutamate => glutathione (M00118)
